L-kynurenine degradation in Achromobacter agilis

Class: Amino-acid degradation. Proteins placed by automatic annotation (unreviewed entries).

Sub-pathway: L-alanine and anthranilate from L-kynurenine
Step 1 of 1: kynureninase (EC 3.7.1.3). Genes: kynU (AGI3411_04924, A0A446CT58)
  L-kynurenine + H2O = anthranilate + L-alanine + H(+) [RHEA:16813]
  3-hydroxy-L-kynurenine + H2O = 3-hydroxyanthranilate + L-alanine + H(+) [RHEA:25143]
